Regulon: 915270 targets
Species: Arabidopsis lyrata
Database: PlantRegMap
Method: promoter motif matches that lie in conserved elements or pass the FunTFBS conservation filter

Targets with a functional binding site (FunTFBS) (18):
492923 473029 483257 935860 930200 473916 951840 328460 470910 470911 939342 490431 313543 915270 483987 482003 896878 942876

Targets with a motif in a conserved element (31):
337560, 337726, 470417, 472315, 472316, 474494, 474695, 476652, 477852, 477853, 481186, 482563, 483456, 484111, 485729, 488437, 490862, 492399, 492844, 494662, 495675, 902874, 919845, 927099, 928434,
935773, 939584, 944105, 945187, 946393, 952254
